Isopentenyl diphosphate biosynthesis via mevalonate pathway in Sodiomyces alkalinus F11

Class: Isoprenoid biosynthesis. Proteins placed by automatic annotation (unreviewed entries).

Sub-pathway: isopentenyl diphosphate from (R)-mevalonate
Step 1 of 3: mevalonate kinase (EC 2.7.1.36). Genes: SODALDRAFT_267478 (A0A3N2QAM3)
  (R)-mevalonate + ATP = (R)-5-phosphomevalonate + ADP + H(+) [RHEA:17065]
Step 2 of 3: phosphomevalonate kinase (EC 2.7.4.2). Genes: SODALDRAFT_326077 (A0A3N2Q543)
  (R)-5-phosphomevalonate + ATP = (R)-5-diphosphomevalonate + ADP [RHEA:16341]
Step 3 of 3: diphosphomevalonate decarboxylase (EC 4.1.1.33). Genes: SODALDRAFT_290744 (A0A3N2Q1B3)
  (R)-5-diphosphomevalonate + ATP = isopentenyl diphosphate + ADP + CO2 + phosphate [RHEA:23732]
